# Peptidoglycan biosynthesis - Parabacteroides sp. CT06
KEGG pathway parc00550
Organism: Parabacteroides sp. CT06 (Prokaryotes > Bacteria > Bacteroidota > Parabacteroides)
Derived from the reference map by orthology, which does not show that the pathway is active here.
Class: Metabolism > Glycan biosynthesis and metabolism

[Reactions]
- UDP-N-acetyl-alpha-D-glucosamine => UDP-N-acetyl-3-(1-carboxyvinyl)-D-glucosamine. Phosphoenolpyruvate + UDP-N-acetyl-alpha-D-glucosamine <=> UDP-N-acetyl-3-(1-carboxyvinyl)-D-glucosamine + Orthophosphate (R00660, EC 2.5.1.7). Catalysed by UDP-N-acetylglucosamine 1-carboxyvinyltransferase: murA (CI960_12620).
- UDP-N-acetyl-3-(1-carboxyvinyl)-D-glucosamine => UDP-N-acetylmuramate. UDP-N-acetylmuramate + NAD+ <=> UDP-N-acetyl-3-(1-carboxyvinyl)-D-glucosamine + NADH + H+ (R03191, EC 1.3.1.98). Catalysed by UDP-N-acetylmuramate dehydrogenase: CI960_09455.
- UDP-N-acetylmuramate => UDP-N-acetylmuramoyl-L-alanine. ATP + UDP-N-acetylmuramate + L-Alanine <=> ADP + Orthophosphate + UDP-N-acetylmuramoyl-L-alanine (R03193, EC 6.3.2.8). Catalysed by UDP-N-acetylmuramate--alanine ligase: CI960_18680.
- UDP-N-acetylmuramoyl-L-alanine => UDP-N-acetylmuramoyl-L-alanyl-D-glutamate. ATP + UDP-N-acetylmuramoyl-L-alanine + D-Glutamate <=> ADP + Orthophosphate + UDP-N-acetylmuramoyl-L-alanyl-D-glutamate (R02783, EC 6.3.2.9). Catalysed by UDP-N-acetylmuramoylalanine--D-glutamate ligase: murD (CI960_18695).
- UDP-N-acetylmuramoyl-L-alanyl-gamma-D-glutamyl-L-lysine + D-Alanyl-D-alanine => UDPMurNAc(oyl-L-Ala-D-gamma-Glu-L-Lys-D-Ala-D-Ala). ATP + UDP-N-acetylmuramoyl-L-alanyl-gamma-D-glutamyl-L-lysine + D-Alanyl-D-alanine <=> ADP + Orthophosphate + UDPMurNAc(oyl-L-Ala-D-gamma-Glu-L-Lys-D-Ala-D-Ala) (R04573, EC 6.3.2.10). Catalysed by Alr-MurF fusion protein: CI960_23015; UDP-N-acetylmuramoyl-tripeptide--D-alanyl-D-alanine ligase: CI960_22925.
- UDPMurNAc(oyl-L-Ala-D-gamma-Glu-L-Lys-D-Ala-D-Ala) + di-trans,poly-cis-Undecaprenyl phosphate => MurAc(oyl-L-Ala-D-gamma-Glu-L-Lys-D-Ala-D-Ala)-diphospho-undecaprenol. UDPMurNAc(oyl-L-Ala-D-gamma-Glu-L-Lys-D-Ala-D-Ala) + di-trans,poly-cis-Undecaprenyl phosphate <=> UMP + MurAc(oyl-L-Ala-D-gamma-Glu-L-Lys-D-Ala-D-Ala)-diphospho-undecaprenol (R05629, EC 2.7.8.13). Catalysed by phospho-N-acetylmuramoyl-pentapeptide-transferase: CI960_18700.
- MurAc(oyl-L-Ala-D-gamma-Glu-L-Lys-D-Ala-D-Ala)-diphospho-undecaprenol => Undecaprenyl-diphospho-N-acetylmuramoyl-(N-acetylglucosamine)-L-alanyl-gamma-D-glutamyl-L-lysyl-D-alanyl-D-alanine. MurAc(oyl-L-Ala-D-gamma-Glu-L-Lys-D-Ala-D-Ala)-diphospho-undecaprenol + UDP-N-acetyl-alpha-D-glucosamine <=> Undecaprenyl-diphospho-N-acetylmuramoyl-(N-acetylglucosamine)-L-alanyl-gamma-D-glutamyl-L-lysyl-D-alanyl-D-alanine + UDP (R05662, EC 2.4.1.227). Catalysed by UDP-N-acetylglucosamine--N-acetylmuramyl-(pentapeptide) pyrophosphoryl-undecaprenol N-acetylglucosamine transferase: murG (CI960_18685).
- UDP-N-acetylmuramoyl-L-alanyl-D-glutamate => UDP-N-acetylmuramoyl-L-alanyl-gamma-D-glutamyl-meso-2,6-diaminopimelate. ATP + UDP-N-acetylmuramoyl-L-alanyl-D-glutamate + meso-2,6-Diaminoheptanedioate <=> ADP + Orthophosphate + UDP-N-acetylmuramoyl-L-alanyl-gamma-D-glutamyl-meso-2,6-diaminopimelate (R02788, EC 6.3.2.13). Catalysed by UDP-N-acetylmuramoyl-L-alanyl-D-glutamate--2,6-diaminopimelate ligase: CI960_18705.
- UDP-N-acetylmuramoyl-L-alanyl-gamma-D-glutamyl-meso-2,6-diaminopimelate + D-Alanyl-D-alanine => UDP-N-acetylmuramoyl-L-alanyl-D-glutamyl-6-carboxy-L-lysyl-D-alanyl-D-alanine. ATP + UDP-N-acetylmuramoyl-L-alanyl-gamma-D-glutamyl-meso-2,6-diaminopimelate + D-Alanyl-D-alanine <=> ADP + Orthophosphate + UDP-N-acetylmuramoyl-L-alanyl-D-glutamyl-6-carboxy-L-lysyl-D-alanyl-D-alanine (R04617, EC 6.3.2.10). Catalysed by Alr-MurF fusion protein: CI960_23015; UDP-N-acetylmuramoyl-tripeptide--D-alanyl-D-alanine ligase: CI960_22925.
- UDP-N-acetylmuramoyl-L-alanyl-D-glutamyl-6-carboxy-L-lysyl-D-alanyl-D-alanine + di-trans,poly-cis-Undecaprenyl phosphate => Undecaprenyl-diphospho-N-acetylmuramoyl-L-alanyl-D-glutamyl-meso-2,6-diaminopimeloyl-D-alanyl-D-alanine. UDP-N-acetylmuramoyl-L-alanyl-D-glutamyl-6-carboxy-L-lysyl-D-alanyl-D-alanine + di-trans,poly-cis-Undecaprenyl phosphate <=> UMP + Undecaprenyl-diphospho-N-acetylmuramoyl-L-alanyl-D-glutamyl-meso-2,6-diaminopimeloyl-D-alanyl-D-alanine (R05630, EC 2.7.8.13). Catalysed by phospho-N-acetylmuramoyl-pentapeptide-transferase: CI960_18700.
- Undecaprenyl-diphospho-N-acetylmuramoyl-L-alanyl-D-glutamyl-meso-2,6-diaminopimeloyl-D-alanyl-D-alanine => Undecaprenyl-diphospho-N-acetylmuramoyl-(N-acetylglucosamine)-L-alanyl-D-glutamyl-meso-2,6-diaminopimeloyl-D-alanyl-D-alanine. Undecaprenyl-diphospho-N-acetylmuramoyl-L-alanyl-D-glutamyl-meso-2,6-diaminopimeloyl-D-alanyl-D-alanine + UDP-N-acetyl-alpha-D-glucosamine <=> Undecaprenyl-diphospho-N-acetylmuramoyl-(N-acetylglucosamine)-L-alanyl-D-glutamyl-meso-2,6-diaminopimeloyl-D-alanyl-D-alanine + UDP (R05032, EC 2.4.1.227). Catalysed by UDP-N-acetylglucosamine--N-acetylmuramyl-(pentapeptide) pyrophosphoryl-undecaprenol N-acetylglucosamine transferase: murG.
- UDP-N-acetyl-3-(1-carboxyvinyl)-D-glucosamine => UDP-N-acetylmuramate. UDP-N-acetylmuramate + NADP+ <=> UDP-N-acetyl-3-(1-carboxyvinyl)-D-glucosamine + NADPH + H+ (R03192, EC 1.3.1.98). Catalysed by UDP-N-acetylmuramate dehydrogenase: CI960_09455.
- D-Alanine <=> D-Alanyl-D-alanine. ATP + 2 D-Alanine <=> ADP + Orthophosphate + D-Alanyl-D-alanine (R01150, EC 6.3.2.4). Catalysed by D-alanine-D-alanine ligase: CI960_19595.
- trans,trans-Farnesyl diphosphate => di-trans,poly-cis-Undecaprenyl diphosphate. trans,trans-Farnesyl diphosphate + 8 Isopentenyl diphosphate <=> di-trans,poly-cis-Undecaprenyl diphosphate + 8 Diphosphate (R06447, EC 2.5.1.31). Catalysed by undecaprenyl diphosphate synthase: CI960_01645.
- di-trans,poly-cis-Undecaprenyl diphosphate => di-trans,poly-cis-Undecaprenyl phosphate. di-trans,poly-cis-Undecaprenyl diphosphate + H2O <=> di-trans,poly-cis-Undecaprenyl phosphate + Orthophosphate (R05627, EC 3.6.1.27). Catalysed by undecaprenyl-diphosphatase: CI960_18250; undecaprenyl-diphosphatase: CI960_08470.

[Other genes on the map]
- CI960_12360: monofunctional biosynthetic peptidoglycan transglycosylase [K03814; EC 2.4.99.28]
- CI960_13350: penicillin-binding protein [K05366; EC 2.4.99.28, 3.4.16.4]
- pbpC (CI960_08355): penicillin-binding protein 1C [K05367; EC 2.4.99.28]
- mrdA (CI960_14505): penicillin-binding protein 2 [K05515; EC 3.4.16.4]
- CI960_18710: penicillin-binding protein [K03587; EC 3.4.16.4]
- dacB (CI960_22800): D-alanyl-D-alanine carboxypeptidase/D-alanyl-D-alanine-endopeptidase [K07259; EC 3.4.16.4, 3.4.21.-]
